# Nucleotide excision repair - Laceyella sacchari
KEGG pathway lfb03420
Organism: Laceyella sacchari (Prokaryotes > Bacteria > Bacilli > Laceyella)
Projected from a reference pathway through KEGG orthologs, so not all of it need apply to this organism.
Class: Genetic Information Processing > Replication and repair

Genes
- mfd (C1X05_00825): transcription-repair coupling factor [K03723; EC 5.6.2.4]
- C1X05_15525: excinuclease ABC subunit UvrA [K03701]
- C1X05_15530: excinuclease ABC subunit B [K03702]
- C1X05_05335: excinuclease ABC subunit C [K03703]
- C1X05_04405: helicase [K03657; EC 5.6.2.4]
- C1X05_07315: hypothetical protein [K03657; EC 5.6.2.4]
- pcrA (C1X05_14040): DNA helicase PcrA [K03657; EC 5.6.2.4]
- C1X05_14415: DNA helicase UvrD [K03657; EC 5.6.2.4]
- C1X05_04955: DNA polymerase I [K02335; EC 2.7.7.7]
- C1X05_14035: DNA ligase (NAD(+)) LigA [K01972; EC 6.5.1.2]
- C1X05_12905: hypothetical protein [K10843; EC 5.6.2.4]
